S-adenosylmethioninamine biosynthesis in Pontibacter burrus

Class: Amine and polyamine biosynthesis. Proteins placed by automatic annotation (unreviewed entries).

Sub-pathway: S-adenosylmethioninamine from S-adenosyl-L-methionine
Step 1 of 1: adenosylmethionine decarboxylase (EC 4.1.1.50). Genes: speE (GXP69_14855, A0A6B3M024)
  S-adenosyl-L-methionine + H(+) = S-adenosyl 3-(methylsulfanyl)propylamine + CO2 [RHEA:15981]
